D-Amino acid metabolism - Xanthomonas tesorieronis
KEGG pathway xts00470
Organism: Xanthomonas tesorieronis (Prokaryotes > Bacteria > other Gammaproteobacteria > Xanthomonas)
The steps and any description are KEGG's general ones. This genome's genes are matched to them by orthology.
Only part of this genome's gene assignments is listed here.
Class: Metabolism > Metabolism of other amino acids

[Reactions]
Hydroxyproline <=> cis-4-Hydroxy-D-proline (R03296, EC 5.1.1.8). Catalysed by 4-hydroxyproline epimerase: AB3X08_13865.
L-Alanine <=> D-Alanine (R00401, EC 5.1.1.1). Catalysed by alanine racemase: alr (AB3X08_19080).
LL-2,6-Diaminoheptanedioate <=> meso-2,6-Diaminoheptanedioate (R02735, EC 5.1.1.7). Catalysed by diaminopimelate epimerase: dapF (AB3X08_03645).
